Organism: Heliorestis convoluta. Proteins placed by automatic annotation (unreviewed entries).

Sub-pathway: acetyl-CoA from acetate
Step 1 of 2: acetate kinase (EC 2.7.2.1). Genes: ackA (FTV88_2009, A0A5Q2MZJ7)
  acetate + ATP = acetyl phosphate + ADP [RHEA:11352]

Pathway: acetyl-CoA biosynthesis (metabolic intermediate biosynthesis) in Heliorestis convoluta.
